# Gleimia hominis UMB0859

Carbohydrate-active enzymes of this genome, by CAZy family (locus or protein name [GenBank protein]).
Taxonomy ID: 595468
Lineage: cellular organisms; Bacteria; Bacillati; Actinomycetota; Actinomycetes; Actinomycetales; Actinomycetaceae; Gleimia
Glycoside Hydrolases (GH) in 34 proteins; GlycosylTransferases (GT) in 19 proteins; Carbohydrate Esterases (CE) in 1 proteins; Carbohydrate-Binding Modules (CBM) in 7 proteins

GH1 (1): CJ187_006075 [WIK63880.1]
GH2 (3): CJ187_005455 [WIK63768.1]; CJ187_001200 [WIK64711.1]; CJ187_008880 [WIK64399.1]
GH4 (1): CJ187_001225 [WIK64716.1]
GH5 (1): CJ187_007135 [WIK64072.1]
GH13 (7): CJ187_001990 (fragment) [WIK64854.1]; CJ187_003570 (TreZ) (fragment) [WIK65134.1]; CJ187_001910 [WIK64841.1]; CJ187_001995 (fragment) [WIK64855.1]; CJ187_001920 (GlgX) [WIK64843.1]; CJ187_003065 [WIK65048.1]; CJ187_003565 (TreY) [WIK65133.1]
GH16 (1): CJ187_006785 [WIK64012.1]
GH18 (1): CJ187_004950 [WIK63682.1]
GH20 (2): CJ187_006780 [WIK64011.1]; CJ187_001245 [WIK64720.1]
GH32 (1): CJ187_004745 [WIK65345.1]
GH35 (1): CJ187_008825 [WIK64389.1]
GH36 (2): CJ187_006200 [WIK63903.1]; CJ187_004025 [WIK65216.1]
GH38 (2): CJ187_007140 (fragment) [WIK64073.1]; CJ187_001230 [WIK64717.1]
GH77 (1): CJ187_002070 (MalQ) [WIK64869.1]
GH95+CBM32 (1): CJ187_007065 [WIK64060.1]
GH110 (1): CJ187_007060 [WIK64059.1]
GH112 (1): CJ187_002560 (GnpA) [WIK64955.1]
GH125 (1): CJ187_001240 [WIK64719.1]
GHnc (2): CJ187_006515 [WIK63960.1]; CJ187_001015 [WIK64679.1]
GT2 (8): CJ187_000905 [WIK64657.1]; CJ187_008480 [WIK64322.1]; CJ187_000815 [WIK64639.1]; CJ187_003215 [WIK65073.1]; CJ187_000890 [WIK64654.1]; CJ187_000810 [WIK64638.1]; CJ187_001495 [WIK64765.1]; CJ187_000820 [WIK64640.1]
GT4 (6): CJ187_003475 [WIK65122.1]; CJ187_000845 [WIK64645.1]; CJ187_002635 (GlgA) [WIK64968.1]; CJ187_000850 [WIK64646.1]; CJ187_004715 [WIK65342.1]; CJ187_000865 [WIK64649.1]
GT28 (1): CJ187_004135 (MurG) [WIK65236.1]
GT35 (1): CJ187_008675 [WIK64360.1]
GT39 (1): CJ187_005380 [WIK63758.1]
GT51 (2): CJ187_007610 [WIK64163.1]; CJ187_006950 [WIK64042.1]
CE9 (1): CJ187_003210 [WIK65072.1]
CBM32+GH101+CBM32 (1): CJ187_002530 [WIK64949.1]
CBM48+GH13 (3): CJ187_001895 (GlgB) [WIK64839.1]; CJ187_003560 (GlgX) (fragment) [WIK65132.1]; CJ187_007585 [WIK64158.1]
CBM50 (2): CJ187_002585 [WIK64958.1]; CJ187_001555 [WIK64777.1]